Cell division > cell cycle organisation > chromatin condensation > condensin I/II complex > condensin-I-specific components > component CAP-G
Glycine max, MapMan bin assignment (MapMan store resource 533)

Identifier: 13.2.2.1.3.2
Parent bin: Cell division > cell cycle organisation > chromatin condensation > condensin I/II complex > condensin-I-specific components

Genes assigned to this bin (2):
- LOC100817677 (condensin complex subunit 3)
- LOC100812144 (condensin complex subunit 3)
